Organism: Acinetobacter defluvii. Proteins placed by automatic annotation (unreviewed entries).

Sub-pathway: dUMP from dCTP (dUTP route)
Step 1 of 2: dCTP deaminase (EC 3.5.4.13). Genes: dcd (DJ533_06480, A0A2S2FBA2)
  dCTP + H2O + H(+) = dUTP + NH4(+) [RHEA:22680]
Step 2 of 2: dUTP diphosphatase (EC 3.6.1.23). Genes: dut (DJ533_15230, A0A2S2FFY5)
  dUTP + H2O = dUMP + diphosphate + H(+) [RHEA:10248]

Pathway: dUMP biosynthesis (pyrimidine metabolism) in Acinetobacter defluvii.
